Organism: Asparagus officinalis
Source: MapMan bin assignment (PLAZA 5.0)

Genes assigned to this bin (4):
evm.TU.AsparagusV1_02.1867.V1.1, evm.TU.AsparagusV1_04.863.V1.1, evm.TU.AsparagusV1_07.3589.V1.1, evm.TU.AsparagusV1_08.3013.V1.1

MapMan bin: Protein homeostasis > ubiquitin-proteasome system > ubiquitin-fold protein conjugation > ubiquitin conjugation (ubiquitylation) > polyubiquitination > Ubc13-Uev1 conjugating E2 complex > component Uev1
Identifier: 19.2.2.1.5.1.2
Parent bin: Protein homeostasis > ubiquitin-proteasome system > ubiquitin-fold protein conjugation > ubiquitin conjugation (ubiquitylation) > polyubiquitination > Ubc13-Uev1 conjugating E2 complex
